One subsystem of EMBL GEMs Aquimarina agarilytica ZC1, a genome-scale metabolic model of Aquimarina agarilytica ZC1: 12 reactions and 19 genes.
The model file names no subsystems; reactions are grouped by the subsystem or pathway that their identifiers have in BiGG, VMH, KEGG or MetaCyc, so a group may be only a fragment of its pathway.

- Cys-Gly + H2O -> L-Cysteine + Glycine in the cytosol. Alanyl aminopeptidase (cys-gly) (EC 3.4.13.18), encoded by WP_010177440.1 or WP_010181861.1 or WP_010182731.1.
- L-Cysteine + H2O -> Hydrogen sulfide + Ammonium + Pyruvate in the cytosol. Cysteine Desulfhydrase (EC 4.4.1.8), encoded by WP_010180682.1 or WP_010181289.1.
- O-Acetyl-L-serine + Hydrogen sulfide -> Acetate + L-Cysteine + H+ in the cytosol. Cysteine synthase (EC 2.5.1.65), encoded by WP_010177968.1 or WP_010182726.1.
- L-Cysteine -> L-Alanine + Sulfur in the cytosol. Cysteine desulfurase, encoded by WP_010181861.1.
- 2-Oxoglutarate + L-Cysteine <-> L-Glutamate + Mercaptopyruvate in the cytosol. Cysteine transaminase (EC 2.6.1.3), encoded by WP_010178012.1.
- ATP + GTP + H2O + Sulfate -> Adenosine 5'-phosphosulfate + GDP + Phosphate + Diphosphate in the cytosol. Sulfate adenyltransferase (EC 2.7.7.4), encoded by WP_010180916.1 or (WP_010177469.1 and WP_010177470.1).
- Adenosine 5'-phosphosulfate + ATP -> ADP + H+ + 3'-Phosphoadenylyl sulfate in the cytosol. Adenylyl-sulfate kinase (EC 2.7.1.25), encoded by WP_010179278.1 or (WP_010177469.1 and WP_010177470.1).
- 3'-Phosphoadenylyl sulfate + Reduced thioredoxin -> 2 H+ + Adenosine 3',5'-bisphosphate + Sulfite + Oxidized thioredoxin in the cytosol. Phosphoadenylyl-sulfate reductase (thioredoxin) (EC 1.8.4.8), encoded by WP_010177115.1 or WP_010177468.1 or WP_010177627.1 or (WP_010177115.1 and WP_010177468.1) or (WP_010177468.1 and WP_010177609.1) or (WP_010177468.1 and WP_010177627.1).
- H2O + Adenosine 3',5'-bisphosphate -> AMP + Phosphate in the cytosol. 3',5'-bisphosphate nucleotidase (EC 3.1.3.7), encoded by WP_010179726.1.
- Acetyl-CoA + L-Serine <-> O-Acetyl-L-serine + CoA in the cytosol. Serine O-acetyltransferase (EC 2.3.1.30), encoded by WP_010177875.1 or WP_010182725.1.
- O-Acetyl-L-serine + Thiosulfate -> Acetate + S-Sulfo-L-cysteine in the cytosol. O-acetyl-L-serine sulfhydrylase (EC 2.5.1.47), encoded by WP_010182726.1.
- 2 Reduced glutathione + S-Sulfo-L-cysteine -> L-Cysteine + Oxidized glutathione + H+ + Sulfite in the cytosol. S-sulfo-L-cysteine sulfite lyase, no gene assigned.

Genes: WP_010179278.1, WP_010177469.1, WP_010177470.1, WP_010177440.1, WP_010181861.1, WP_010182731.1, WP_010179726.1, WP_010180682.1, WP_010181289.1, WP_010177968.1, WP_010182726.1, WP_010178012.1, WP_010177115.1, WP_010177468.1, WP_010177627.1, WP_010177609.1, WP_010180916.1, WP_010177875.1, WP_010182725.1

Subsystem: Cysteine Metabolism